Pathway: Aminobenzoate degradation - Bacteroidetes bacterium
KEGG pathway bbau00627
Organism: Bacteroidetes bacterium (Prokaryotes > Bacteria > Bacteroidota > unclassified Bacteroidetes)
Derived from the reference map by orthology, which does not show that the pathway is active here.
Class: Metabolism > Xenobiotics biodegradation and metabolism

Reactions
* Benzoyl phosphate => Benzoate. Benzoyl phosphate + H2O <=> Benzoate + Orthophosphate (R01421, EC 3.6.1.7). Catalysed by acylphosphatase: AEM51_08625.
* Crotonoyl-CoA => (S)-3-Hydroxybutanoyl-CoA. (S)-3-Hydroxybutanoyl-CoA <=> Crotonoyl-CoA + H2O (R03026, EC 4.2.1.17). Catalysed by enoyl-CoA hydratase: AEM51_04750.
